Organism: Trichechus manatus latirostris. Proteins placed by automatic annotation (unreviewed entries).

Sub-pathway: L-seryl-tRNA(Sec) from L-serine and tRNA(Sec)
Step 1 of 1: serine--tRNA ligase (EC 6.1.1.11). Genes: SARS1 (A0A2Y9E6C7)
  tRNA(Ser) + L-serine + ATP = L-seryl-tRNA(Ser) + AMP + diphosphate + H(+) [RHEA:12292]
  tRNA(Sec) + L-serine + ATP = L-seryl-tRNA(Sec) + AMP + diphosphate + H(+) [RHEA:42580]
Step 1 of 1: serine--tRNA ligase (EC 6.1.1.11). Genes: SARS2 (A0A2Y9E843), SARS1 (A0A2Y9RSK8)
  tRNA(Sec) + L-serine + ATP = L-seryl-tRNA(Sec) + AMP + diphosphate + H(+) [RHEA:42580]
  tRNA(Ser) + L-serine + ATP = L-seryl-tRNA(Ser) + AMP + diphosphate + H(+) [RHEA:12292]

Sub-pathway: selenocysteinyl-tRNA(Sec) from L-seryl-tRNA(Sec) (archaeal/eukaryal route)
Step 2 of 2: O-phospho-L-seryl-tRNA(Sec):L-selenocysteinyl-tRNA synthase (EC 2.9.1.2). Genes: SEPSECS (A0A2Y9QV53)
  O-phospho-L-seryl-tRNA(Sec) + selenophosphate + H2O = L-selenocysteinyl-tRNA(Sec) + 2 phosphate [RHEA:25041]

Pathway: selenocysteinyl-tRNA(Sec) biosynthesis (aminoacyl-trna biosynthesis) in Trichechus manatus latirostris.
